IMP biosynthesis via salvage pathway in Streptomyces triticirhizae

Class: Purine metabolism. Proteins placed by automatic annotation (unreviewed entries).

Sub-pathway: IMP from hypoxanthine
Step 1 of 1: hypoxanthine phosphoribosyltransferase (EC 2.4.2.8). Genes: hpt (EBN88_11190, A0A3M2LXQ5)
  GMP + diphosphate = guanine + 5-phospho-alpha-D-ribose 1-diphosphate [RHEA:25424]
  IMP + diphosphate = hypoxanthine + 5-phospho-alpha-D-ribose 1-diphosphate [RHEA:17973]
